LPS core biosynthesis in Allobosea psychrotolerans

Class: Bacterial outer membrane biogenesis. Proteins placed by automatic annotation (unreviewed entries).

Member: D-glycero-beta-D-manno-heptose 1-phosphate adenylyltransferase (EC 2.7.7.70); D-glycero-beta-D-manno-heptose-7-phosphate kinase (EC 2.7.1.167). Genes: hldE (CYD53_104279, A0A2S4MEX2)
  D-glycero-beta-D-manno-heptose 1-phosphate + ATP + H(+) = ADP-D-glycero-beta-D-manno-heptose + diphosphate [RHEA:27465]
  D-glycero-beta-D-manno-heptose 7-phosphate + ATP = D-glycero-beta-D-manno-heptose 1,7-bisphosphate + ADP + H(+) [RHEA:27473]
Member: lipid IVA 3-deoxy-D-manno-octulosonic acid transferase (EC 2.4.99.12). Genes: CYD53_111118 (A0A2S4M4Q8)
  lipid IVA (E. coli) + CMP-3-deoxy-beta-D-manno-octulosonate = alpha-Kdo-(2->6)-lipid IVA (E. coli) + CMP + H(+) [RHEA:28066]
